Pyruvate fermentation in Acetivibrio mesophilus

Class: Fermentation. Proteins placed by automatic annotation (unreviewed entries).

Sub-pathway: formate from pyruvate
Step 1 of 1: formate C-acetyltransferase (EC 2.3.1.54). Genes: pflB (EFD62_03130, A0A4Q0I790)
  formate + acetyl-CoA = pyruvate + CoA [RHEA:11844]
